Coenzymes and prosthetic groups in Enterococcus canis NBRC 100695
Subsystem of EMBL GEMs Enterococcus canis NBRC 100695, a genome-scale metabolic model of Enterococcus canis NBRC 100695. It holds 3 reactions and 2 genes.
The model file names no subsystems; reactions are grouped by the subsystem or pathway that their identifiers have in BiGG, VMH, KEGG or MetaCyc, so a group may be only a fragment of its pathway.

1. Uroporphyrinogen methyltransferase (UPP3MT_2), EC 2.1.1.107
   2 S-Adenosyl-L-methionine + Uroporphyrinogen III → 2 S-Adenosyl-L-homocysteine + 2 H+ + Dihydrosirohydrochlorin  (cytosol)
   Genes: WP_067393291.1

2. Sirohydrochlorin dehydrogenase  NAD (SHCHD2_1), EC 1.3.1.76
   NAD+ + Dihydrosirohydrochlorin → H+ + NADH + Sirohydrochlorin  (cytosol)
   Genes: WP_067393297.1

3. Sirohydrochlorin ferrochetalase (SHCHF_2), EC 4.99.1.4
   Fe2+ + Sirohydrochlorin → 2 H+ + Siroheme  (cytosol)